# Chromatin organisation > histone chaperone activities > CAF1 histone chaperone complex

Organism: Oryza brachyantha
Source: MapMan bin assignment (PLAZA 5.0)

Chromatin organisation > histone chaperone activities > CAF1 histone chaperone complex > component CAF1a/FAS1 (3):
LOC102707167, OB0313G10010, OB07G17150

Chromatin organisation > histone chaperone activities > CAF1 histone chaperone complex > component CAF1b/FAS2 (1):
LOC102710426

Chromatin organisation > histone chaperone activities > CAF1 histone chaperone complex > component CAF1c/MSI (3):
LOC102705279, LOC102707535, LOC102714358

Identifier: 12.2.1
Parent bin: Chromatin organisation > histone chaperone activities
Child terms with annotated genes: Chromatin organisation > histone chaperone activities > CAF1 histone chaperone complex > component CAF1a/FAS1 (3); Chromatin organisation > histone chaperone activities > CAF1 histone chaperone complex > component CAF1b/FAS2 (1); Chromatin organisation > histone chaperone activities > CAF1 histone chaperone complex > component CAF1c/MSI (3)
